Organism: Zavarzinia compransoris. Proteins placed by automatic annotation (unreviewed entries).

Member: diacylglycerol O-acyltransferase (EC 2.3.1.20). Genes: DKG75_10490 (A0A317E5F6), DKG75_08475 (A0A317E6U4), DKG75_10070 (A0A317E6V8), DKG75_10445 (A0A317E7X2), DKG75_09460 (A0A317EA53), DKG75_08690 (A0A317EA63)
  an acyl-CoA + a 1,2-diacyl-sn-glycerol = a triacyl-sn-glycerol + CoA [RHEA:10868]

Pathway: triacylglycerol biosynthesis (glycerolipid metabolism) in Zavarzinia compransoris.
